Menaquinone biosynthesis in Pontixanthobacter luteolus

Class: Quinol/quinone metabolism. Proteins placed by automatic annotation (unreviewed entries).

Sub-pathway: menaquinol from 1,4-dihydroxy-2-naphthoate
Step 2 of 2: demethylmenaquinone methyltransferase (EC 2.1.1.163); 2-methoxy-6-polyprenyl-1,4-benzoquinol methylase (EC 2.1.1.201). Genes: ubiE (GRI43_09145, A0A6I4V0T6)
  a 2-demethylmenaquinol + S-adenosyl-L-methionine = a menaquinol + S-adenosyl-L-homocysteine + H(+) [RHEA:42640]
  a 2-methoxy-6-(all-trans-polyprenyl)benzene-1,4-diol + S-adenosyl-L-methionine = a 5-methoxy-2-methyl-3-(all-trans-polyprenyl)benzene-1,4-diol + S-adenosyl-L-homocysteine + H(+) [RHEA:28286]
